A KEGG organism pathway
Organism: Bifidobacterium pseudolongum (Prokaryotes > Bacteria > Actinomycetota > Bifidobacterium)
Derived from the reference map by orthology, which does not show that the pathway is active here.

Reaction sequence 1:
1) D-Galactose <=> alpha-D-Galactose (R10619, EC 5.1.3.3). Catalysed by aldose 1-epimerase: AH67_06365.
2) alpha-D-Galactose => alpha-D-Galactose 1-phosphate. ATP + alpha-D-Galactose <=> ADP + alpha-D-Galactose 1-phosphate (R01092, EC 2.7.1.6). Catalysed by galactokinase: AH67_07325.
3) alpha-D-Galactose 1-phosphate + UDP-glucose <=> UDP-alpha-D-galactose + D-Glucose 1-phosphate. UDP-glucose + alpha-D-Galactose 1-phosphate <=> D-Glucose 1-phosphate + UDP-alpha-D-galactose (R00955, EC 2.7.7.12). Catalysed by UDPglucose--hexose-1-phosphate uridylyltransferase: AH67_07330.
4) UDP-alpha-D-galactose <=> UDP-glucose. UDP-glucose <=> UDP-alpha-D-galactose (R00291, EC 5.1.3.2). Catalysed by UDP-glucose 4-epimerase: AH67_02555.

Further reactions:
UDP-alpha-D-galactose <=> UDP-alpha-D-galactofuranose (R00505, EC 5.4.99.9). Catalysed by UDP-galactopyranose mutase: AH67_08075.
Lactose => alpha-D-Glucose + D-Galactose. Lactose + H2O <=> alpha-D-Glucose + D-Galactose (R01678, EC 3.2.1.23). Catalysed by beta-galactosidase: AH67_00965, AH67_01370, AH67_06455.
Galactan => D-Galactose. Galactan + H2O <=> D-Galactose + Galactan (R01105, EC 3.2.1.23). Catalysed by beta-galactosidase: AH67_00965, AH67_01370, AH67_06455.
alpha-D-Galactosyl-(1->3)-1D-myo-inositol <=> D-Galactose + myo-Inositol. alpha-D-Galactosyl-(1->3)-1D-myo-inositol + H2O <=> myo-Inositol + D-Galactose (R01194, EC 3.2.1.22). Catalysed by alpha-galactosidase: AH67_00735, AH67_08535, AH67_08185.
Raffinose => Sucrose. Raffinose + H2O <=> D-Galactose + Sucrose (R01103, EC 3.2.1.22). Catalysed by alpha-galactosidase: AH67_00735, AH67_08535, AH67_08185.
Sucrose => D-Glucose + D-Fructose. Sucrose + H2O <=> D-Fructose + D-Glucose (R00801, EC 3.2.1.10, 3.2.1.20, 3.2.1.26). Catalysed by oligo-1,6-glucosidase: AH67_08505; alpha-glucosidase: AH67_08410, AH67_08375; beta-fructofuranosidase: AH67_06695.
Raffinose => Melibiose. Raffinose + H2O <=> Melibiose + D-Fructose (R02410, EC 3.2.1.26). Catalysed by beta-fructofuranosidase: AH67_06695.
Melibiose => D-Galactose + D-Glucose. Melibiose + H2O <=> D-Galactose + D-Glucose (R01101, EC 3.2.1.22). Catalysed by alpha-galactosidase: AH67_00735, AH67_08535, AH67_08185.
Stachyose => D-Galactose + Raffinose. Stachyose + H2O <=> Raffinose + D-Galactose (R03634, EC 3.2.1.22). Catalysed by alpha-galactosidase: AH67_00735, AH67_08535, AH67_08185.
Stachyose => D-Gal alpha 1->6D-Gal alpha 1->6D-Glucose. Stachyose + H2O <=> D-Gal alpha 1->6D-Gal alpha 1->6D-Glucose + D-Fructose (R03635, EC 3.2.1.26). Catalysed by beta-fructofuranosidase: AH67_06695.
D-Gal alpha 1->6D-Gal alpha 1->6D-Glucose => Melibiose + D-Galactose. D-Gal alpha 1->6D-Gal alpha 1->6D-Glucose + H2O <=> D-Galactose + Melibiose (R05549, EC 3.2.1.22). Catalysed by alpha-galactosidase: AH67_00735, AH67_08535, AH67_08185.
D-Glucose 1-phosphate <=> UDP-glucose. UTP + D-Glucose 1-phosphate <=> Diphosphate + UDP-glucose (R00289, EC 2.7.7.9). Catalysed by UTP--glucose-1-phosphate uridylyltransferase: AH67_04365.
D-Glucose 1-phosphate <=> alpha-D-Glucose 6-phosphate (R00959, EC 5.4.2.2). Catalysed by phosphoglucomutase: AH67_02315.
3-beta-D-Galactosyl-sn-glycerol <=> Glycerol + D-Galactose. 3-beta-D-Galactosyl-sn-glycerol + H2O <=> D-Galactose + Glycerol (R01104, EC 3.2.1.22). Catalysed by alpha-galactosidase: AH67_00735, AH67_08535, AH67_08185.
Epimelibiose <=> D-Mannose + D-Galactose. Epimelibiose + H2O <=> D-Mannose + D-Galactose (R01329, EC 3.2.1.22). Catalysed by alpha-galactosidase: AH67_00735, AH67_08535, AH67_08185.
Melibiitol <=> D-Sorbitol + D-Galactose. Melibiitol + H2O <=> D-Sorbitol + D-Galactose (R02926, EC 3.2.1.22). Catalysed by alpha-galactosidase: AH67_00735, AH67_08535, AH67_08185.

Name of this pathway: Galactose metabolism - Bifidobacterium pseudolongum
KEGG pathway bpsp00052
Class: Metabolism > Carbohydrate metabolism

Modules complete in this genome:
Galactose degradation, Leloir pathway, galactose => alpha-D-glucose-1P (M00632)
UDP-Gal biosynthesis, Gal => UDP-Gal (M00554)
UDP-Galf biosynthesis, UDP-Glc => UDP-Galf (M01004)
